Glycogen biosynthesis in Pseudomonas corrugata

Class: Glycan biosynthesis. Proteins placed by automatic annotation (unreviewed entries).

Member: starch synthase (EC 2.4.1.21). Genes: glgA (ALQ77_01958, A0A3M3F253)
  [(1->4)-alpha-D-glucosyl](n) + ADP-alpha-D-glucose = [(1->4)-alpha-D-glucosyl](n+1) + ADP + H(+) [RHEA:18189]
Other members. Genes: glgB (ALQ77_03921, A0A3M3EHU3)
